EMBL GEMs Robiginitomaculum antarcticum DSM 21748: Glycine, serine, alanine, and threonine metabolism
Organism: Robiginitomaculum antarcticum DSM 21748
4 reactions and 3 genes.
The model file names no subsystems; reactions are grouped by the subsystem or pathway that their identifiers have in BiGG, VMH, KEGG or MetaCyc, so a group may be only a fragment of its pathway.

- L-2-Amino-3-oxobutanoate + Coenzyme A => Acetyl-CoA + Glycine in the cytosol. Glycine C acetyltransferase  irreversible (EC 2.3.1.37), encoded by WP_017930508.1.
- L-Homoserine + Nicotinamide adenine dinucleotide <=> L-Aspartate 4-semialdehyde + H+ + Nicotinamide adenine dinucleotide - reduced in the cytosol. HSDx (EC 1.1.1.3), encoded by WP_017932644.1.
- L-Allo-threonine => Acetaldehyde + Glycine in the cytosol. L-allo-Threonine Aldolase (EC 4.1.2.5), encoded by WP_017930401.1.
- L-Threonine => Acetaldehyde + Glycine in the cytosol. Threonine aldolase (EC 4.1.2.5), encoded by WP_017930401.1.

Genes: WP_017930508.1, WP_017932644.1, WP_017930401.1